One subsystem of Gut microbiome atlas model msp_1121, a genome-scale metabolic model of unclassified Lachnospiraceae (metagenomic species pangenome msp_1121): 3 reactions.
The model file names no subsystems; reactions are grouped by the subsystem or pathway that their identifiers have in BiGG, VMH, KEGG or MetaCyc, so a group may be only a fragment of its pathway.

1. Acetyl-CoA:orthophosphate acetyltransferase, EC 2.3.1.8
   Phosphate + Acetyl-CoA + H+ <=> CoA + Acetylphosphate  (cytosol)

2. ATP:acetate phosphotransferase, EC 2.7.2.1, 2.7.2.15
   ADP + Acetylphosphate => ATP + Acetate + H+  (cytosol)

3. Taurine:2-oxoglutarate aminotransferase, EC 2.6.1.55
   2-Oxoglutarate + Taurine <=> L-Glutamate + Sulfoacetaldehyde  (cytosol)

Subsystem: Taurine and hypotaurine metabolism